Pathway: Phosphonate and phosphinate metabolism - Teleopsis dalmanni (Malaysian stalk-eyed fly)
KEGG pathway tda00440
Organism: Teleopsis dalmanni (Malaysian stalk-eyed fly) (Eukaryotes > Animals > Insects > Diptera)
Genes are placed on KEGG's reference pathway by orthology. The organism may not use every step.
Class: Metabolism > Metabolism of other amino acids

Natural products containing carbon-phosphorous bonds, so-called C-P compounds, are derivatives of phosphonate and phosphinate with substitution of alkyl group for hydrogen of phosphorus-hydrogen bonds. C-P compounds have been found in many organisms, but only protists and bacteria, mostly Actinobacteria, have biosynthetic capacity. A common reaction in the biosynthetic pathway is C-P bond forming reaction from phosphoenolpyruvate (PEP) to phosphonopyruvate (PnPy) catalyzed by PEP phosphomutase. 2-Aminoethylphosphonate (AEP) is the most abundant C-P compound in the natural world. AEP derivatives include phosphonoprotein, phosphonoglycan, and phosphonolipid. Other known C-P compounds are bioactive substances used in medicine (antibiotics) and agriculture (herbicide) such as fosfomycin, FR-33289, rhizocticin, and bialaphos.

Reactions:
  2-Aminoethylphosphonate => CMP-2-aminoethylphosphonate. CTP + 2-Aminoethylphosphonate <=> Diphosphate + CMP-2-aminoethylphosphonate (R04247, EC 2.7.7.14). Catalysed by ethanolamine-phosphate cytidylyltransferase: Pect (119687977).
  CMP-2-aminoethylphosphonate => Diacylglyceryl-2-aminoethylphosphonate. CMP-2-aminoethylphosphonate + 1,2-Diacyl-sn-glycerol <=> CMP + Diacylglyceryl-2-aminoethylphosphonate (R04920, EC 2.7.8.1). Catalysed by ethanolaminephosphotransferase: 119677630, bbc (119679147), 119688976, 119689138.
  N-Trimethyl-2-aminoethylphosphonate => CMP-N-trimethyl-2-aminoethylphosphonate. CTP + N-Trimethyl-2-aminoethylphosphonate <=> Diphosphate + CMP-N-trimethyl-2-aminoethylphosphonate (R02590, EC 2.7.7.15). Catalysed by choline-phosphate cytidylyltransferase: 119670131, 119672116, 119676798.
